Siroheme biosynthesis in Paracoccus alkanivorans

Class: Porphyrin-containing compound metabolism. Proteins placed by automatic annotation (unreviewed entries).

Other members. Genes: cobA (C9E81_07570, A0A3M0MGG7)
